A KEGG organism pathway
Organism: Wohlfahrtiimonas chitiniclastica (Prokaryotes > Bacteria > other Gammaproteobacteria > Wohlfahrtiimonas)
Projected from a reference pathway through KEGG orthologs, so not all of it need apply to this organism.

## Genes
PE074_04930: HlyD family type I secretion periplasmic adaptor subunit [K11003]
PE074_02405: type II secretion system protein GspG [K02456]
PE074_08480: protein translocase subunit SecDF [K03072]
secE (PE074_01740): preprotein translocase subunit SecE [K03073]
secG (PE074_00595): preprotein translocase subunit SecG [K03075]
secY (PE074_03975): preprotein translocase subunit SecY [K03076]
yajC (PE074_08475): preprotein translocase subunit YajC [K03210]
yidC (PE074_09800): membrane protein insertase YidC [K03217]
secA (PE074_04655): preprotein translocase subunit SecA [K03070; EC 7.4.2.8]
ftsY (PE074_00250): signal recognition particle-docking protein FtsY [K03110]
secB (PE074_02190): protein-export chaperone SecB [K03071]
ffh (PE074_02575): signal recognition particle protein [K03106; EC 3.6.5.4]
tatA (PE074_08175): Sec-independent protein translocase subunit TatA [K03116]
tatC (PE074_02585): twin-arginine translocase subunit TatC [K03118]

Name of this pathway: Bacterial secretion system - Wohlfahrtiimonas chitiniclastica
KEGG pathway wcn03070
Class: Environmental Information Processing > Membrane transport
